One subsystem of AGORA2 Lactobacillus amylovorus GRL1118, a genome-scale metabolic model of Lactobacillus amylovorus GRL1118, version 2.01: 11 reactions and 12 genes.
Reactions are grouped by the subsystem they have in other AGORA2 strains.

- Amide + Water <-> R total + Ammonium in the cytoplasm. Amide hydrolase, encoded by bsh [LAB52_RS05575] or bsh [WP_013641959.1] or bsh [LAB52_RS04545] or bsh [WP_013641791.1].
- L-arginine + Glyceraldehyde 3-phosphate <-> proton + L-N2-(2-Carboxyethyl)arginine + hydrogenphosphate in the cytoplasm. D-Glyceraldehyde 3-phosphate phosphatase, encoded by LAB52_RS01180 [WP_013437087.1] or LAB52_RS01180.
- Peptidylproline-(Omega=0) <-> Peptidylproline-(Omega=180) in the cytoplasm. Peptidylproline Cis-Trans-Isomerase (EC 5.2.1.8), encoded by LAB52_RS07815 [WP_014566096.1].
- 2-Hydroxymethylnaphthalene + Nicotinamide adenine dinucleotide <-> 2-Naphthaldehyde + proton + Nicotinamide adenine dinucleotide - reduced in the cytoplasm. alcohol:NAD+ oxidoreductase, encoded by adhE [LAB52_RS02400].
- 1-Hydroxymethylnaphthalene + Nicotinamide adenine dinucleotide <-> 1-Naphthaldehyde + proton + Nicotinamide adenine dinucleotide - reduced in the cytoplasm. alcohol:NAD+ oxidoreductase, encoded by adhE [LAB52_RS02400].
- Water + Phosphate monoester <-> proton + alcohol + hydrogenphosphate in the cytoplasm. Orthophosphoric-monoester phosphohydrolase (alkaline optimum), encoded by LAB52_RS03100 [WP_013437407.1] or LAB52_RS06850 [WP_014565979.1].
- Primary alcohol + Nicotinamide adenine dinucleotide <-> Aldehyde + proton + Nicotinamide adenine dinucleotide - reduced in the cytoplasm. primary_alcohol:NAD+ oxidoreductase, encoded by adhE [LAB52_RS02400].
- [Acetyl-CoA carboxylase] phosphate + Water <-> [Acetyl-CoA carboxylase] + proton + hydrogenphosphate in the cytoplasm. [Acetyl-CoA carboxylase] phosphate phosphohydrolase, encoded by LAB52_RS00740 [WP_014565502.1] or LAB52_RS08865 [WP_013642525.1] or LAB52_RS09045 [WP_013642543.1] or LAB52_RS03695 [WP_013641689.1].
- Secondary alcohol + Nicotinamide adenine dinucleotide <-> proton + Ketone + Nicotinamide adenine dinucleotide - reduced in the cytoplasm. Secondary_alcohol:NAD+ oxidoreductase, encoded by adhE [LAB52_RS02400].
- D-tagatofuranose 6-phosphate(2-) + CTP <-> D-tagatofuranose 1,6-bisphosphate(4-) + CDP + proton in the cytoplasm. CTP:D-Tagatose 6-Phosphate 1-Phosphotransferase, encoded by LAB52_RS09380 or LAB52_RS09385.
- D-tagatofuranose 6-phosphate(2-) + ITP(3-) <-> D-tagatofuranose 1,6-bisphosphate(4-) + proton + IDP(3-) in the cytoplasm. ITP:D-Tagatose 6-Phosphate 1-Phosphotransferase, encoded by LAB52_RS09385 or LAB52_RS09380.

Genes: bsh, LAB52_RS01180, LAB52_RS07815, adhE, LAB52_RS03100, LAB52_RS06850, LAB52_RS00740, LAB52_RS08865, LAB52_RS09045, LAB52_RS03695, LAB52_RS09380, LAB52_RS09385

Subsystem: Miscellaneous